Organism: Streptobacillus moniliformis DSM 12112. Proteins placed by automatic annotation (unreviewed entries).

Sub-pathway: protein N(6)-(lipoyl)lysine from lipoate
Step 1 of 2: lipoate--protein ligase (EC 6.3.1.20). Genes: Smon_1213 (D1AVA8)
  L-lysyl-[lipoyl-carrier protein] + (R)-lipoate + ATP = N(6)-[(R)-lipoyl]-L-lysyl-[lipoyl-carrier protein] + AMP + diphosphate + H(+) [RHEA:49288]

Pathway: protein lipoylation via exogenous pathway (protein modification) in Streptobacillus moniliformis DSM 12112.
